MapMan bin: Protein translocation > chloroplast > outer envelope TOC translocation system > regulatory kinase (KOG1)
Species: Lotus japonicus
Database: MapMan bin assignment (PLAZA 5.0)
Identifier: 23.1.2.6
Parent bin: Protein translocation > chloroplast > outer envelope TOC translocation system

Genes assigned to this bin (1):
- Lj5g0016331
